Tricarboxylic acid cycle in Microbulbifer yueqingensis

Class: Carbohydrate metabolism. Proteins placed by automatic annotation (unreviewed entries).

Sub-pathway: isocitrate from oxaloacetate
Step 1 of 2: citrate synthase (unknown stereospecificity) (EC 2.3.3.16); citrate (Si)-synthase (EC 2.3.3.1). Genes: SAMN05216212_0502 (A0A1G8VCE7)
  oxaloacetate + acetyl-CoA + H2O = citrate + CoA + H(+) [RHEA:16845]
Step 1 of 2: citrate synthase (unknown stereospecificity) (EC 2.3.3.16); citrate (Si)-synthase (EC 2.3.3.1); 2-methylcitrate synthase (EC 2.3.3.5). Genes: SAMN05216212_1847 (A0A1G9A658)
  oxaloacetate + acetyl-CoA + H2O = citrate + CoA + H(+) [RHEA:16845]
  propanoyl-CoA + oxaloacetate + H2O = (2S,3S)-2-methylcitrate + CoA + H(+) [RHEA:23780]
Step 2 of 2: aconitate hydratase (EC 4.2.1.3); 2-methylisocitrate dehydratase (EC 4.2.1.99). Genes: SAMN05216212_1953 (A0A1G9AF73)
  citrate = D-threo-isocitrate [RHEA:10336]
  (2S,3R)-3-hydroxybutane-1,2,3-tricarboxylate = 2-methyl-cis-aconitate + H2O [RHEA:17941]

Sub-pathway: succinate from succinyl-CoA (ligase route)
Step 1 of 1: succinate--CoA ligase (ADP-forming) (EC 6.2.1.5); succinate--CoA ligase (GDP-forming) (EC 6.2.1.4). Genes: sucD (SAMN05216212_0493, A0A1G8VC25), sucC (SAMN05216212_0494, A0A1G8VE62)
  succinate + ATP + CoA = succinyl-CoA + ADP + phosphate [RHEA:17661]
  GTP + succinate + CoA = succinyl-CoA + GDP + phosphate [RHEA:22120]

Sub-pathway: fumarate from succinate (eukaryal route)
Step 1 of 1: succinate dehydrogenase (EC 1.3.5.1). Genes: SAMN05216212_0499 (A0A1G8VCB1)
  a quinone + succinate = fumarate + a quinol [RHEA:40523]

Sub-pathway: (S)-malate from fumarate
Step 1 of 1: fumarate hydratase (EC 4.2.1.2). Genes: fumC (SAMN05216212_2051, A0A1G9AKA0)
  (S)-malate = fumarate + H2O [RHEA:12460]

Not placed at a step:
Other members. Genes: SAMN05216212_0500 (A0A1G8VEM5)
